A KEGG organism pathway
Organism: Oryzias melastigma (Indian medaka) (Eukaryotes > Animals > Fishes > other Teleostei)
Derived from the reference map by orthology, which does not show that the pathway is active here.

[Genes]
  psma1 (112152783): proteasome subunit alpha type-1 [K02725; EC 3.4.25.1]
  psma2a (112143852): proteasome subunit alpha type-2 [K02726; EC 3.4.25.1]
  psma3 (112145569): proteasome subunit alpha type-3 isoform X1 [K02727; EC 3.4.25.1]
  psma4 (112160392): proteasome subunit alpha type-4 [K02728; EC 3.4.25.1]
  psma5 (112140791): proteasome subunit alpha type-5 [K02729; EC 3.4.25.1]
  psma6a (112146684): proteasome subunit alpha type-6a [K02730; EC 3.4.25.1]
  psma6l (112150025): proteasome 20S subunit alpha 6, like [K02730; EC 3.4.25.1]
  112158033: proteasome subunit alpha type-6 [K02730; EC 3.4.25.1]
  psma8 (112147283): proteasome subunit alpha-type 8 [K02731; EC 3.4.25.1]
  psmb1 (112161129): proteasome subunit beta type-1 [K02732; EC 3.4.25.1]
  psmb2 (112163357): proteasome subunit beta type-2 isoform X1 [K02734; EC 3.4.25.1]
  psmb3 (112157030): proteasome subunit beta type-3 [K02735; EC 3.4.25.1]
  psmb4 (112162548): proteasome subunit beta type-4 [K02736; EC 3.4.25.1]
  psmb5 (112147624): proteasome subunit beta type-5 [K02737; EC 3.4.25.1]
  psmb12 (112137408): proteasome 20S subunit beta 12 [K02738; EC 3.4.25.1]
  112140154: proteasome subunit beta type-6-B like protein [K02738; EC 3.4.25.1]
  psmb6 (112141483): proteasome subunit beta type-6 [K02738; EC 3.4.25.1]
  psmb13a (112137393): proteasome 20S subunit beta 13a [K02739; EC 3.4.25.1]
  112140152: proteasome subunit beta type-7 [K02739; EC 3.4.25.1]
  psmb10 (112144185): proteasome subunit beta type-10 [K02739; EC 3.4.25.1]
  psmb7 (112163434): proteasome subunit beta type-7 [K02739; EC 3.4.25.1]
  psmb8a (112137399): proteasome subunit beta type-8 [K02740; EC 3.4.25.1]
  112140153: proteasome subunit beta type-8 [K02740; EC 3.4.25.1]
  psmb9a (112136178): proteasome subunit beta type-9 [K02741; EC 3.4.25.1]
  112140155: proteasome subunit beta type-9 [K02741; EC 3.4.25.1]
  psmd2 (112149088): 26S proteasome regulatory subunit N1 [K03028]
  psmd14 (112161255): 26S proteasome non-ATPase regulatory subunit 14 [K03030]
  psmd8 (112148994): 26S proteasome regulatory subunit N12 [K03031]
  psmd1 (112150435): 26S proteasome regulatory subunit N2 [K03032]
  psmd3 (112139400): 26S proteasome regulatory subunit N3 [K03033]
  psmd12 (112137526): 26S proteasome regulatory subunit N5 [K03035]
  psmd11b (112154077): 26S proteasome regulatory subunit N6 [K03036]
  psmd6 (112144895): 26S proteasome regulatory subunit N7 [K03037]
  psmd7 (112152733): 26S proteasome regulatory subunit N8 [K03038]
  psmd13 (112141985): 26S proteasome regulatory subunit N9 [K03039]
  psmc2 (112139814): 26S proteasome regulatory subunit T1 [K03061]
  112157735: 26S proteasome regulatory subunit T2 [K03062]
  psmc4 (112136657): 26S proteasome regulatory subunit T3 [K03063]
  psmc6 (112157647): 26S proteasome regulatory subunit T4 [K03064]
  psmc3 (112160400): 26S proteasome regulatory subunit T5 [K03065]
  psmc5 (112153913): 26S proteasome regulatory subunit T6 [K03066]
  112159260: proteasomal ubiquitin receptor ADRM1 [K06691]
  psmd9 (112147929): 26S proteasome regulatory subunit N4 [K06693]
  psme1 (112151239): proteasome activator subunit 1 (PA28 alpha) [K06696]
  psme2 (112151241): proteasome activator subunit 2 (PA28 beta) [K06697]
  psme3 (112154654): proteasome activator complex subunit 3 [K06698]
  112154119: proteasome activator subunit 4 [K06699]
  psme4a (112161695): proteasome activator subunit 4 [K06699]
  psmf1 (112138915): proteasome inhibitor PI31 subunit isoform X1 [K06700]
  psmb11a (112147746): proteasome subunit beta type-11a [K11598; EC 3.4.25.1]
  psmb11b (112150731): proteasome subunit beta type-11b [K11598; EC 3.4.25.1]
  112150989: proteasome maturation protein [K11599]

This pathway is Proteasome - Oryzias melastigma (Indian medaka).
KEGG pathway oml03050
Class: Genetic Information Processing > Folding, sorting and degradation
